One subsystem of EMBL GEMs Desulfovibrio brasiliensis JCM 12178, a genome-scale metabolic model of Desulfovibrio brasiliensis JCM 12178: 35 reactions and 23 genes.
The model file names no subsystems; reactions are grouped by the subsystem or pathway that their identifiers have in BiGG, VMH, KEGG or MetaCyc, so a group may be only a fragment of its pathway.

1. Acetaldehyde reversible transport
   Acetaldehyde [extracellular space] ⇌ Acetaldehyde [cytosol]
   Genes: none (spontaneous)

2. L alanine reversible transport via proton symport
   L-Alanine [extracellular space] + H+ [extracellular space] ⇌ L-Alanine [cytosol] + H+ [cytosol]
   Genes: WP_083465890.1

3. Alanine-Sodium symporter
   L-Alanine [extracellular space] + Sodium [extracellular space] → L-Alanine [cytosol] + Sodium [cytosol]
   Genes: WP_083465890.1

4. Benzoate transport (diffusion)
   Benzoate [extracellular space] ⇌ Benzoate [cytosol]
   Genes: none (spontaneous)

5. Choline transport via proton symport
   Choline [extracellular space] + H+ [extracellular space] ⇌ Choline [cytosol] + H+ [cytosol]
   Genes: WP_054652112.1

6. CO2 transporter via diffusion
   CO2 [extracellular space] ⇌ CO2 [cytosol]
   Genes: none (spontaneous)

7. Deoxyadenosine transport in via proton symport
   Deoxyadenosine [extracellular space] + H+ [extracellular space] → Deoxyadenosine [cytosol] + H+ [cytosol]
   Genes: WP_054652413.1

8. M-diaminopimelic acid ABC transport
   ATP [cytosol] + H2O [cytosol] + Meso-2,6-Diaminoheptanedioate [extracellular space] → Meso-2,6-Diaminoheptanedioate [cytosol] + ADP [cytosol] + H+ [cytosol] + Phosphate [cytosol]

9. Deoxycytidine transport in via proton symport
   Deoxycytidine [extracellular space] + H+ [extracellular space] → Deoxycytidine [cytosol] + H+ [cytosol]
   Genes: WP_054652413.1

10. Deoxyuridine transport in via proton symport
   Deoxyuridine [extracellular space] + H+ [extracellular space] → Deoxyuridine [cytosol] + H+ [cytosol]
   Genes: WP_054652413.1

11. Ethanolamine transport via diffusion  extracellular
   Ethanolamine [extracellular space] ⇌ Ethanolamine [cytosol]

12. D-glucose transport in via proton symport
   D-Glucose [extracellular space] + H+ [extracellular space] → D-Glucose [cytosol] + H+ [cytosol]
   Genes: WP_054648170.1

13. Glyceraldehyde facilitated diffusion
   D-Glyceraldehyde [extracellular space] ⇌ D-Glyceraldehyde [cytosol]
   Genes: WP_054652616.1

14. Glycerol transport via channel
   Glycerol [cytosol] ⇌ Glycerol [extracellular space]
   Genes: WP_054652616.1

15. Glycine reversible transport via proton symport
   Glycine [extracellular space] + H+ [extracellular space] ⇌ Glycine [cytosol] + H+ [cytosol]
   Genes: WP_083465890.1

16. H2O transport via diffusion
   H2O [extracellular space] ⇌ H2O [cytosol]
   Genes: WP_054652616.1 (can also be spontaneous)

17. H2St
   Hydrogen sulfide [extracellular space] ⇌ Hydrogen sulfide [cytosol]
   Genes: none (spontaneous)

18. Potassium reversible transport  via proton symport
   H+ [extracellular space] + Potassium [extracellular space] → H+ [cytosol] + Potassium [cytosol]
   Genes: WP_054648008.1 or WP_054648054.1 or WP_054652259.1 or (WP_054648008.1 and WP_054648009.1)

19. L methionine reversible transport via proton symport
   H+ [extracellular space] + L-Methionine [extracellular space] ⇌ H+ [cytosol] + L-Methionine [cytosol]

20. Sodium proton antiporter  HNA is 11
   Sodium [cytosol] + H+ [extracellular space] → H+ [cytosol] + Sodium [extracellular space]
   Genes: WP_054648162.1 or WP_054648163.1 or WP_054648164.1 or WP_054648546.1 or WP_054650394.1 or WP_054651186.1

21. Sodium proton antiporter (H:NA is 1.5)
   2 Sodium [cytosol] + 3 H+ [extracellular space] → 3 H+ [cytosol] + 2 Sodium [extracellular space]
   Genes: WP_054648389.1

22. Ammonia reversible transport
   Ammonium [extracellular space] ⇌ Ammonium [cytosol]
   Genes: none (spontaneous)

23. NMN permease
   NMN [extracellular space] → NMN [cytosol]
   Genes: WP_054648094.1

24. NO transport (diffusion)
   Nitric oxide [extracellular space] ⇌ Nitric oxide [cytosol]

25. O2 transport  diffusion
   O2 [extracellular space] ⇌ O2 [cytosol]
   Genes: none (spontaneous)

26. Orotic acid transport inout via proton symporter
   H+ [extracellular space] + Orotate [extracellular space] → H+ [cytosol] + Orotate [cytosol]

27. Phosphate reversible transport via symport
   H+ [extracellular space] + Phosphate [extracellular space] ⇌ H+ [cytosol] + Phosphate [cytosol]
   Genes: WP_054651903.1

28. L proline reversible transport via proton symport
   H+ [extracellular space] + L-Proline [extracellular space] ⇌ H+ [cytosol] + L-Proline [cytosol]
   Genes: WP_054649521.1 or WP_054651565.1

29. Putrescine/ornithine antiporter
   Ornithine [cytosol] + Putrescine [extracellular space] ⇌ Putrescine [cytosol] + Ornithine [extracellular space]
   Genes: WP_054650441.1

30. SO4t4 2
   2 Sodium [extracellular space] + Sulfate [extracellular space] → 2 Sodium [cytosol] + Sulfate [cytosol]
   Genes: WP_054648168.1

31. Spermidine transport out via proton antiport
   Spermidine [cytosol] + H+ [extracellular space] → H+ [cytosol] + Spermidine [extracellular space]

32. Succinate transport via proton symport
   H+ [extracellular space] + Succinate [extracellular space] ⇌ H+ [cytosol] + Succinate [cytosol]

33. Uracil transport via facilated diffusion
   Uracil [extracellular space] ⇌ Uracil [cytosol]
   Genes: WP_054652306.1

34. Urea transport via facilitate diffusion
   Urea [extracellular space] ⇌ Urea [cytosol]
   Genes: WP_054652616.1

35. Uridine transport in via proton symport
   H+ [extracellular space] + Uridine [extracellular space] → H+ [cytosol] + Uridine [cytosol]
   Genes: WP_054652413.1

Subsystem: Transport, extracellular